Methylamine degradation in Roseovarius nubinhibens ISM

Class: One-carbon metabolism. Proteins placed by automatic annotation (unreviewed entries).

Other members. Genes: ISM_11635 (A3SRL4)
